Organism: Blastomyces parvus. Proteins placed by automatic annotation (unreviewed entries).

Member: triose-phosphate isomerase (EC 5.3.1.1). Genes: GX51_08280 (A0A2B7WFN3), GX51_03793 (A0A2B7X4H0)
  D-glyceraldehyde 3-phosphate = dihydroxyacetone phosphate [RHEA:18585]
Member: phosphoenolpyruvate carboxykinase (ATP) (EC 4.1.1.49). Genes: GX51_08300 (A0A2B7WEW4)
  oxaloacetate + ATP = phosphoenolpyruvate + ADP + CO2 [RHEA:18617]
Member: pyruvate carboxylase (EC 6.4.1.1). Genes: GX51_07770 (A0A2B7WIX2)
  hydrogencarbonate + pyruvate + ATP = oxaloacetate + ADP + phosphate + H(+) [RHEA:20844]

Pathway: gluconeogenesis (carbohydrate biosynthesis) in Blastomyces parvus.
